7,8-dihydroneopterin triphosphate biosynthesis in Armillaria solidipes

Class: Cofactor biosynthesis. Proteins placed by automatic annotation (unreviewed entries).

Other members. Genes: ARMSODRAFT_953300 (A0A2H3BPU7)
